# Predicted complex ACOT7-KITLG-MARCKS-NTNG1 and others
Organism: Homo sapiens
Complex Portal accession: CPX-24016

Components:
1. ACOT7 (Cytosolic acyl coenzyme A thioester hydrolase, UniProt O00154)
2. PGA4 (Pepsin A-4, UniProt P0DJD7)
3. KITLG (Kit ligand, UniProt P21583)
4. MARCKS (Myristoylated alanine-rich C-kinase substrate, UniProt P29966)
5. TRIP10 (Cdc42-interacting protein 4, UniProt Q15642)
6. YRDC (Threonylcarbamoyl-AMP synthase, UniProt Q86U90)
7. TIGAR (Fructose-2,6-bisphosphatase TIGAR, UniProt Q9NQ88)
8. NTNG1 (Netrin-G1, UniProt Q9Y2I2)

hu.MAP: huMAP3_14193.1
Evidence: machine learning method evidence used in automatic assertion (ECO:0008004)